Biotin biosynthesis in Phytophthora nicotianae P1569

Class: Cofactor biosynthesis. Proteins placed by automatic annotation (unreviewed entries).

Other members. Genes: F443_13996 (V9EN72), F443_07529 (V9FBF2)
